Motor proteins - Lottia gigantea (owl limpet)
KEGG pathway lgi04814
Organism: Lottia gigantea (owl limpet) (Eukaryotes > Animals > other Protostomes > Mollusks)
Projected from a reference pathway through KEGG orthologs, so not all of it need apply to this organism.
Class: Cellular Processes > Cell motility

[Genes]
  LOTGIDRAFT_151884: hypothetical protein [K10413]
  LOTGIDRAFT_209197: hypothetical protein [K10414]
  LOTGIDRAFT_215757: hypothetical protein [K10415]
  LOTGIDRAFT_223679: hypothetical protein [K10416]
  LOTGIDRAFT_192298: hypothetical protein [K10417]
  LOTGIDRAFT_142181: hypothetical protein [K10418]
  LOTGIDRAFT_203845: hypothetical protein [K10418]
  LOTGIDRAFT_206820: hypothetical protein [K10418]
  LOTGIDRAFT_218332: hypothetical protein [K10418]
  LOTGIDRAFT_218336: hypothetical protein [K10418]
  LOTGIDRAFT_218759: hypothetical protein [K10418]
  LOTGIDRAFT_234245: hypothetical protein [K10418]
  LOTGIDRAFT_150404: hypothetical protein [K10419]
  LOTGIDRAFT_236041: hypothetical protein [K10420]
  LOTGIDRAFT_105383: hypothetical protein [K25421]
  LOTGIDRAFT_122204: hypothetical protein [K10408]
  LOTGIDRAFT_125424: hypothetical protein [K10408]
  LOTGIDRAFT_133247: hypothetical protein [K10408]
  LOTGIDRAFT_154478: hypothetical protein [K10408]
  LOTGIDRAFT_182347: hypothetical protein [K10408]
  LOTGIDRAFT_184938: hypothetical protein [K10408]
  LOTGIDRAFT_192667: hypothetical protein [K10408]
  LOTGIDRAFT_202460: hypothetical protein [K10408]
  LOTGIDRAFT_210054: hypothetical protein [K10408]
  LOTGIDRAFT_210379: hypothetical protein [K10408]
  LOTGIDRAFT_219632: hypothetical protein [K10408]
  LOTGIDRAFT_225521: hypothetical protein [K10408]
  LOTGIDRAFT_230271: hypothetical protein [K10408]
  LOTGIDRAFT_166491: hypothetical protein [K10409]
  LOTGIDRAFT_110559: hypothetical protein [K11143]
  LOTGIDRAFT_199692: hypothetical protein [K24722]
  LOTGIDRAFT_128740: hypothetical protein [K24723]
  LOTGIDRAFT_207595: hypothetical protein [K10410]
  LOTGIDRAFT_204565: hypothetical protein [K10411]
  LOTGIDRAFT_204935: hypothetical protein [K10412]
  LOTGIDRAFT_225833: hypothetical protein [K04648]
  LOTGIDRAFT_223566: hypothetical protein [K10424]
  LOTGIDRAFT_157925: hypothetical protein [K10425]
  LOTGIDRAFT_210040: hypothetical protein [K10426]
  LOTGIDRAFT_192604: hypothetical protein [K10428]
  LOTGIDRAFT_187900: hypothetical protein [K16575]
  LOTGIDRAFT_210889: hypothetical protein [K16576]
  LOTGIDRAFT_196809: hypothetical protein [K10364]
  LOTGIDRAFT_234041: hypothetical protein [K10365]
  LOTGIDRAFT_159380: hypothetical protein [K16756]
  LOTGIDRAFT_118217: hypothetical protein [K16536]
  LOTGIDRAFT_112928: hypothetical protein [K07374]
  LOTGIDRAFT_157592: hypothetical protein [K07374]
  LOTGIDRAFT_158752: hypothetical protein [K07374]
  LOTGIDRAFT_179477: hypothetical protein [K07374]
  LOTGIDRAFT_181858: hypothetical protein [K07374]
  LOTGIDRAFT_184309: hypothetical protein [K07374]
  LOTGIDRAFT_185446: hypothetical protein [K07374]
  LOTGIDRAFT_186561: hypothetical protein [K07374]
  LOTGIDRAFT_187046: hypothetical protein [K07374]
  LOTGIDRAFT_191841: hypothetical protein [K07374]
  LOTGIDRAFT_198277: hypothetical protein [K07374]
  LOTGIDRAFT_198301: hypothetical protein [K07374]
  LOTGIDRAFT_200360: hypothetical protein [K07374]
  LOTGIDRAFT_200382: hypothetical protein [K07374]
  LOTGIDRAFT_201713: hypothetical protein [K07374]
  LOTGIDRAFT_201826: hypothetical protein [K07374]
  LOTGIDRAFT_203508: hypothetical protein [K07374]
  LOTGIDRAFT_203528: hypothetical protein [K07374]
  LOTGIDRAFT_203680: hypothetical protein [K07374]
  LOTGIDRAFT_204198: hypothetical protein [K07374]
  LOTGIDRAFT_204537: hypothetical protein [K07374]
  LOTGIDRAFT_205458: hypothetical protein [K07374]
  LOTGIDRAFT_205487: hypothetical protein [K07374]
  LOTGIDRAFT_205491: hypothetical protein [K07374]
  LOTGIDRAFT_205513: hypothetical protein [K07374]
  LOTGIDRAFT_206001: hypothetical protein [K07374]
  LOTGIDRAFT_207089: hypothetical protein [K07374]
  LOTGIDRAFT_211667: hypothetical protein [K07374]
  LOTGIDRAFT_213170: hypothetical protein [K07374]
  LOTGIDRAFT_213577: hypothetical protein [K07374]
  LOTGIDRAFT_221490: hypothetical protein [K07374]
  LOTGIDRAFT_222738: hypothetical protein [K07374]
  LOTGIDRAFT_223539: hypothetical protein [K07374]
  LOTGIDRAFT_223558: hypothetical protein [K07374]
  LOTGIDRAFT_224109: hypothetical protein [K07374]
  LOTGIDRAFT_227593: hypothetical protein [K07374]
  LOTGIDRAFT_230149: hypothetical protein [K07374]
  LOTGIDRAFT_230154: hypothetical protein [K07374]
  LOTGIDRAFT_230898: hypothetical protein [K07374]
  LOTGIDRAFT_230950: hypothetical protein [K07374]
  LOTGIDRAFT_231838: hypothetical protein [K07374]
  LOTGIDRAFT_233666: hypothetical protein [K07374]
  LOTGIDRAFT_236629: hypothetical protein [K07374]
  LOTGIDRAFT_237161: hypothetical protein [K07374]
  LOTGIDRAFT_238850: hypothetical protein [K07374]
  LOTGIDRAFT_249378: hypothetical protein [K07374]
  LOTGIDRAFT_146462: hypothetical protein [K07375]
  LOTGIDRAFT_147032: hypothetical protein [K07375]
  LOTGIDRAFT_176794: hypothetical protein [K07375]
  LOTGIDRAFT_178018: hypothetical protein [K07375]
  LOTGIDRAFT_182307: hypothetical protein [K07375]
  LOTGIDRAFT_182889: hypothetical protein [K07375]
  LOTGIDRAFT_186501: hypothetical protein [K07375]
  LOTGIDRAFT_190168: hypothetical protein [K07375]
  LOTGIDRAFT_193371: hypothetical protein [K07375]
  LOTGIDRAFT_195948: hypothetical protein [K07375]
  LOTGIDRAFT_195970: hypothetical protein [K07375]
  LOTGIDRAFT_197703: hypothetical protein [K07375]
  LOTGIDRAFT_201398: hypothetical protein [K07375]
  LOTGIDRAFT_202077: hypothetical protein [K07375]
  LOTGIDRAFT_203506: hypothetical protein [K07375]
  LOTGIDRAFT_203547: hypothetical protein [K07375]
  LOTGIDRAFT_203824: hypothetical protein [K07375]
  LOTGIDRAFT_203866: hypothetical protein [K07375]
  LOTGIDRAFT_204297: hypothetical protein [K07375]
  LOTGIDRAFT_205056: hypothetical protein [K07375]
  LOTGIDRAFT_206161: hypothetical protein [K07375]
  LOTGIDRAFT_207064: hypothetical protein [K07375]
  LOTGIDRAFT_213129: hypothetical protein [K07375]
  LOTGIDRAFT_213227: hypothetical protein [K07375]
  LOTGIDRAFT_217729: hypothetical protein [K07375]
  LOTGIDRAFT_218820: hypothetical protein [K07375]
  LOTGIDRAFT_218926: hypothetical protein [K07375]
  LOTGIDRAFT_220547: hypothetical protein [K07375]
  LOTGIDRAFT_223026: hypothetical protein [K07375]
  LOTGIDRAFT_223043: hypothetical protein [K07375]
  LOTGIDRAFT_223078: hypothetical protein [K07375]
  LOTGIDRAFT_228939: hypothetical protein [K07375]
  LOTGIDRAFT_230936: hypothetical protein [K07375]
  LOTGIDRAFT_233643: hypothetical protein [K07375]
  LOTGIDRAFT_238998: hypothetical protein [K07375]
  LOTGIDRAFT_239523: hypothetical protein [K07375]
  LOTGIDRAFT_239680: hypothetical protein [K07375]
  LOTGIDRAFT_249377: hypothetical protein [K07375]
  LOTGIDRAFT_237817: hypothetical protein [K10389]
  LOTGIDRAFT_225368: hypothetical protein [K10390]
  LOTGIDRAFT_224456: hypothetical protein [K10391]
  LOTGIDRAFT_143701: hypothetical protein [K10396; EC 5.6.1.3]
  LOTGIDRAFT_132171: hypothetical protein [K10407]
  LOTGIDRAFT_213295: hypothetical protein [K10394]
  LOTGIDRAFT_226662: hypothetical protein [K20196]
  LOTGIDRAFT_140251: hypothetical protein [K25388]
  LOTGIDRAFT_138487: hypothetical protein [K20198]
  LOTGIDRAFT_224357: hypothetical protein [K10392]
  LOTGIDRAFT_133948: hypothetical protein [K17914]
  LOTGIDRAFT_110616: hypothetical protein [K17916]
  LOTGIDRAFT_118976: hypothetical protein [K17916]
  LOTGIDRAFT_119832: hypothetical protein [K10398]
  LOTGIDRAFT_134756: hypothetical protein [K10402]
  LOTGIDRAFT_129211: hypothetical protein [K11498]
  LOTGIDRAFT_52745: hypothetical protein [K10401]
  LOTGIDRAFT_110046: hypothetical protein [K26157]
  LOTGIDRAFT_115944: hypothetical protein [K10397]
  LOTGIDRAFT_227399: hypothetical protein [K10397]
  LOTGIDRAFT_114997: hypothetical protein [K10403]
  LOTGIDRAFT_107755: hypothetical protein [K10404]
  LOTGIDRAFT_107821: hypothetical protein [K10404]
  LOTGIDRAFT_229450: hypothetical protein [K10404]
  LOTGIDRAFT_103786: hypothetical protein [K10399]
  LOTGIDRAFT_119762: hypothetical protein [K10400]
  LOTGIDRAFT_120975: hypothetical protein [K10393]
  LOTGIDRAFT_126440: hypothetical protein [K10393]
  LOTGIDRAFT_140562: hypothetical protein [K10405; EC 5.6.1.4]
  LOTGIDRAFT_136951: hypothetical protein [K10406]
  LOTGIDRAFT_232780: hypothetical protein [K18627]
  LOTGIDRAFT_103140: hypothetical protein [K10356]
  LOTGIDRAFT_143556: hypothetical protein [K10356]
  LOTGIDRAFT_212414: hypothetical protein [K10356]
  LOTGIDRAFT_238422: hypothetical protein [K10356]
  LOTGIDRAFT_134504: hypothetical protein [K08834; EC 2.7.11.1]
  LOTGIDRAFT_122399: hypothetical protein [K10357]
  LOTGIDRAFT_133465: hypothetical protein [K10358]
  LOTGIDRAFT_213603: hypothetical protein [K10359]
  LOTGIDRAFT_213685: hypothetical protein [K10359]
  LOTGIDRAFT_102587: hypothetical protein [K10360]
  LOTGIDRAFT_156167: hypothetical protein [K17481]
  LOTGIDRAFT_163407: hypothetical protein [K10362]
  LOTGIDRAFT_128142: hypothetical protein [K25838]
  LOTGIDRAFT_223645: hypothetical protein [K17751]
  LOTGIDRAFT_215828: hypothetical protein [K12751]
  LOTGIDRAFT_124501: hypothetical protein [K12757]
  LOTGIDRAFT_164867: hypothetical protein [K12757]
  LOTGIDRAFT_190618: hypothetical protein [K12757]
  LOTGIDRAFT_230842: hypothetical protein [K12757]
  LOTGIDRAFT_193218: hypothetical protein [K05692]
  LOTGIDRAFT_202971: hypothetical protein [K05692]
  LOTGIDRAFT_204036: hypothetical protein [K05692]
  LOTGIDRAFT_205506: hypothetical protein [K05692]
  LOTGIDRAFT_208208: hypothetical protein [K05692]
  LOTGIDRAFT_215510: hypothetical protein [K05692]
  LOTGIDRAFT_227913: hypothetical protein [K05692]
  LOTGIDRAFT_232973: hypothetical protein [K05692]
  LOTGIDRAFT_162589: hypothetical protein [K10373]
  LOTGIDRAFT_233095: hypothetical protein [K10373]
